Pyridoxal 5'-phosphate salvage in Urocolius indicus

Class: Cofactor metabolism. Proteins placed by automatic annotation (unreviewed entries).

Sub-pathway: pyridoxal 5'-phosphate from pyridoxal
Step 1 of 1: pyridoxal kinase (EC 2.7.1.35). Genes: Pdxk (UROIND_R00146, A0A852KN36)
  pyridoxal + ATP = pyridoxal 5'-phosphate + ADP + H(+) [RHEA:10224]
  pyridoxine + ATP = pyridoxine 5'-phosphate + ADP + H(+) [RHEA:25108]
  pyridoxamine + ATP = pyridoxamine 5'-phosphate + ADP + H(+) [RHEA:25104]

Not placed at a step:
Other members. Genes: Pnpo_0 (UROIND_R01035, A0A852KD15), Pnpo_1 (UROIND_R11261, A0A852L0G5)
